Organism: Zoysia japonica ssp. nagirizaki
Source: MapMan bin assignment (PLAZA 5.0)

Genes assigned to this bin (1):
- Zjn_sc00094.1.g01190.1.sm.mkhc

MapMan bin: RNA processing > ribonuclease activities > RNA-dependent RNase P complex > component POP1
Identifier: 16.6.3.1
Parent bin: RNA processing > ribonuclease activities > RNA-dependent RNase P complex
